MapMan bin: Solute transport > carrier-mediated transport > MOP superfamily > MATE family > metabolite transporter (EDS5)
Species: Ceratophyllum demersum
Database: MapMan bin assignment (PLAZA 5.0)
Identifier: 24.2.4.1.2
Parent bin: Solute transport > carrier-mediated transport > MOP superfamily > MATE family

Genes assigned to this bin (1):
- CDE08G0569
